Organism: Oleiphilus messinensis ME102, genome GCF_002162375.1 (Gammaproteobacteria); 12 of 16 orthologous groups of one pathway present.

- RsmA, 16S rRNA A1518 and A1519 N6-dimethyltransferase RsmA/KsgA/DIM1 (COG0030; EC 2.1.1.182): OLMES_RS22325 (WP_087463284.1, 264 aa)
  adenosine(1518)/adenosine(1519) in 16S rRNA + 4 S-adenosyl-L-methionine = N(6)-dimethyladenosine(1518)/N(6)-dimethyladenosine(1519) in 16S rRNA + 4 S-adenosyl-L-homocysteine + 4 H(+)
- RsmB, 16S rRNA C967 or C1407 C5-methylase, RsmB/RsmF family (COG0144; EC 2.1.1.176): OLMES_RS00165 (WP_087464269.1, 436 aa)
  cytidine(967) in 16S rRNA + S-adenosyl-L-methionine = 5-methylcytidine(967) in 16S rRNA + S-adenosyl-L-homocysteine + H(+)
- RsmC, 16S rRNA G1207 or 23S rRNA G1835 methylase RsmC/RlmG (COG2813; EC 2.1.1.172;EC 2.1.1.174): OLMES_RS01980 (WP_157678107.1, 379 aa), OLMES_RS14760 (WP_198342990.1, 344 aa)
  guanosine(1207) in 16S rRNA + S-adenosyl-L-methionine = N(2)-methylguanosine(1207) in 16S rRNA + S-adenosyl-L-homocysteine + H(+); guanosine(1835) in 23S rRNA + S-adenosyl-L-methionine = N(2)-methylguanosine(1835) in 23S rRNA + S-adenosyl-L-homocysteine + H(+)
- RsmD, 16S rRNA G966 N2-methylase RsmD (COG0742; EC 2.1.1.171): OLMES_RS01655 (WP_087459649.1, 227 aa)
  guanosine(966) in 16S rRNA + S-adenosyl-L-methionine = N(2)-methylguanosine(966) in 16S rRNA + S-adenosyl-L-homocysteine + H(+)
- RsmE, 16S rRNA U1498 N3-methylase RsmE (COG1385; EC 2.1.1.193): OLMES_RS04885 (WP_087460222.1, 244 aa), OLMES_RS08400 (WP_087460850.1, 247 aa)
  uridine(1498) in 16S rRNA + S-adenosyl-L-methionine = N(3)-methyluridine(1498) in 16S rRNA + S-adenosyl-L-homocysteine + H(+)
- RsmG, 16S rRNA G527 N7-methylase RsmG (COG0357; EC 2.1.1.170): OLMES_RS27810 (WP_232465228.1, 217 aa)
  guanosine(527) in 16S rRNA + S-adenosyl-L-methionine = N(7)-methylguanosine(527) in 16S rRNA + S-adenosyl-L-homocysteine
- RmsH, 16S rRNA C1402 N4-methylase RsmH (COG0275; EC 2.1.1.199): OLMES_RS23240 (WP_087463447.1, 306 aa)
  cytidine(1402) in 16S rRNA + S-adenosyl-L-methionine = N(4)-methylcytidine(1402) in 16S rRNA + S-adenosyl-L-homocysteine + H(+)
- RsmI, 16S rRNA C1402 (ribose-2'-O) methylase RsmI (COG0313; EC 2.1.1.198): OLMES_RS23255 (WP_087463449.1, 285 aa)
  cytidine(1402) in 16S rRNA + S-adenosyl-L-methionine = 2'-O-methylcytidine(1402) in 16S rRNA + S-adenosyl-L-homocysteine + H(+)
- RimM, 16S rRNA maturation factor RimM (COG0806): OLMES_RS05975 (WP_232465272.1, 185 aa)
- RsuA, 16S rRNA U516 or 23S rRNA U2605 pseudouridylate synthase RsuA (COG1187; EC 5.4.99.19): OLMES_RS10120 (WP_087461157.1, 212 aa), OLMES_RS13000 (WP_087461652.1, 230 aa), OLMES_RS16925 (WP_087462359.1, 334 aa)
  uridine(516) in 16S rRNA = pseudouridine(516) in 16S rRNA
- YbeY, 16S rRNA maturation RNase YbeY (COG0319): OLMES_RS09160 (WP_087460985.1, 156 aa)
- RlmE, 16S rRNA U1369 methylase RlmE/FtsJ (COG0293): OLMES_RS07330 (WP_087464380.1, 206 aa)
Not found in this genome: IMP4 (COG2136), Nop10 (COG2260), Tsr3 (COG2042), GAR1 (COG3277)

Pathway or system: 16S rRNA modification.
